Terpenoid biosynthesis in Aspergillus candidus

Class: Secondary metabolite biosynthesis. Proteins placed by automatic annotation (unreviewed entries).

Member: 4-hydroxybenzoate polyprenyltransferase (EC 2.5.1.39). Genes: BDW47DRAFT_84738 (A0A2I2F081)
  an all-trans-polyprenyl diphosphate + 4-hydroxybenzoate = a 4-hydroxy-3-(all-trans-polyprenyl)benzoate + diphosphate [RHEA:44504]
